Carbohydrate metabolism > sucrose metabolism > degradation > fructose kinase
Chara braunii, MapMan bin assignment (PLAZA 5.0)

Identifier: 3.1.4.4
Parent bin: Carbohydrate metabolism > sucrose metabolism > degradation

Genes assigned to this bin (4):
CBR_g12046, CBR_g24152, CBR_g3800, CBR_g3802
